GMP biosynthesis in Mesorhizobium neociceri

Class: Purine metabolism. Proteins placed by automatic annotation (unreviewed entries).

Sub-pathway: GMP from XMP (L-Gln route)
Step 1 of 1: GMP synthase (glutamine-hydrolyzing) (EC 6.3.5.2). Genes: guaA (H0241_00400, A0A838AW94)
  XMP + L-glutamine + ATP + H2O = GMP + L-glutamate + AMP + diphosphate + 2 H(+) [RHEA:11680]
